Amino acid metabolism > biosynthesis > serine family > non-photorespiratory serine
Pisum sativum, MapMan bin assignment (PLAZA 5.0)

Identifier: 4.1.4.1
Parent bin: Amino acid metabolism > biosynthesis > serine family
Child terms with annotated genes: Amino acid metabolism > biosynthesis > serine family > non-photorespiratory serine > phosphoglycerate dehydrogenase (2); Amino acid metabolism > biosynthesis > serine family > non-photorespiratory serine > phosphoserine aminotransferase (2); Amino acid metabolism > biosynthesis > serine family > non-photorespiratory serine > phosphoserine phosphatase (1)

Amino acid metabolism > biosynthesis > serine family > non-photorespiratory serine > phosphoglycerate dehydrogenase (2):
Psat6g219520, Psat7g263880

Amino acid metabolism > biosynthesis > serine family > non-photorespiratory serine > phosphoserine aminotransferase (2):
Psat2g150440, Psat0s1725g0080

Amino acid metabolism > biosynthesis > serine family > non-photorespiratory serine > phosphoserine phosphatase (1):
- Psat5g208200
